MapMan bin: Protein homeostasis > protein quality control > smallHsp holdase chaperone activities > class-ER protein
Species: Solanum lycopersicum
Database: MapMan bin assignment (MapMan store resource 539)
Identifier: 19.1.8.12
Parent bin: Protein homeostasis > protein quality control > smallHsp holdase chaperone activities

Genes assigned to this bin (3):
- er-sHSP (small heat shock protein)
- HSP21.5A (heat shock protein)
- LOC101254946 (22.7 kDa class IV heat shock protein-like)
